A KEGG organism pathway
Organism: Amphiprion ocellaris (clown anemonefish) (Eukaryotes > Animals > Fishes > other Teleostei)
Genes are placed on KEGG's reference pathway by orthology. The organism may not use every step.

[Reaction sequence 1]
(1) Dolichyl phosphate => N-Acetyl-D-glucosaminyldiphosphodolichol. UDP-N-acetyl-alpha-D-glucosamine + Dolichyl phosphate <=> UMP + N-Acetyl-D-glucosaminyldiphosphodolichol (R05969, EC 2.7.8.15). Catalysed by UDP-N-acetylglucosamine--dolichyl-phosphate N-acetylglucosaminephosphotransferase: dpagt1 (111575215).
(2) N-Acetyl-D-glucosaminyldiphosphodolichol => N,N'-Chitobiosyldiphosphodolichol. UDP-N-acetyl-D-glucosamine + N-Acetyl-D-glucosaminyldiphosphodolichol <=> UDP + N,N'-Chitobiosyldiphosphodolichol (R05970, EC 2.4.1.141). Catalysed by beta-1,4-N-acetylglucosaminyltransferase: zgc:92907 (111568762), alg13 (111583661); beta-1,4-N-acetylglucosaminyltransferase: alg14 (111589202).
(3) N,N'-Chitobiosyldiphosphodolichol => (GlcNAc)2 (Man)1 (PP-Dol)1. GDP-D-mannose + N,N'-Chitobiosyldiphosphodolichol <=> GDP + G00003 (R05972, EC 2.4.1.142). Catalysed by beta-1,4-mannosyltransferase: alg1 (111567271).
(4) (GlcNAc)2 (Man)1 (PP-Dol)1 => (GlcNAc)2 (Man)2 (PP-Dol)1. GDP-D-mannose + G00003 <=> GDP + G00004 (R05973, EC 2.4.1.132). Catalysed by alpha-1,3/alpha-1,6-mannosyltransferase: alg2 (111577777).
(5) (GlcNAc)2 (Man)2 (PP-Dol)1 => (GlcNAc)2 (Man)3 (PP-Dol)1. GDP-D-mannose + G00004 <=> GDP + G00005 (R06238, EC 2.4.1.257). Catalysed by alpha-1,3/alpha-1,6-mannosyltransferase: alg2.
(6) (GlcNAc)2 (Man)3 (PP-Dol)1 => (GlcNAc)2 (Man)4 (PP-Dol)1. G00005 + GDP-D-mannose <=> G10526 + GDP (R06127, EC 2.4.1.131). Catalysed by alpha-1,2-mannosyltransferase: 111570845, alg11 (111580790).
(7) (GlcNAc)2 (Man)4 (PP-Dol)1 => (GlcNAc)2 (Man)5 (PP-Dol)1. G10526 + GDP-D-mannose <=> G00006 + GDP (R06128, EC 2.4.1.131). Catalysed by alpha-1,2-mannosyltransferase: 111570845, alg11.
(8) (GlcNAc)2 (Man)5 (PP-Dol)1 => (GlcNAc)2 (Man)6 (PP-Dol)1. Dolichyl phosphate D-mannose + G00006 <=> Dolichyl phosphate + G10595 (R06258, EC 2.4.1.258). Catalysed by alpha-1,3-mannosyltransferase: alg3 (111582584).
(9) (GlcNAc)2 (Man)6 (PP-Dol)1 => (GlcNAc)2 (Man)7 (PP-Dol)1. Dolichyl phosphate D-mannose + G10595 <=> Dolichyl phosphate + G10596 (R06259, EC 2.4.1.259). Catalysed by alpha-1,2-mannosyltransferase: alg9 (111580640).
(10) (GlcNAc)2 (Man)7 (PP-Dol)1 => (GlcNAc)2 (Man)8 (PP-Dol)1. Dolichyl phosphate D-mannose + G10596 <=> Dolichyl phosphate + G10597 (R06260, EC 2.4.1.260). Catalysed by alpha-1,6-mannosyltransferase: alg12 (111565703).
(11) (GlcNAc)2 (Man)8 (PP-Dol)1 => (GlcNAc)2 (Man)9 (PP-Dol)1. Dolichyl phosphate D-mannose + G10597 <=> Dolichyl phosphate + G00007 (R06261, EC 2.4.1.261). Catalysed by alpha-1,2-mannosyltransferase: alg9.
(12) From the substrate of step 1: Dolichyl phosphate => Dolichyl beta-D-glucosyl phosphate. UDP-glucose + Dolichyl phosphate <=> UDP + Dolichyl beta-D-glucosyl phosphate (R01005, EC 2.4.1.117). Catalysed by dolichyl-phosphate beta-glucosyltransferase: alg5 (111565933).
(13) Dolichyl beta-D-glucosyl phosphate + (GlcNAc)2 (Man)9 (PP-Dol)1 => (Glc)1 (GlcNAc)2 (Man)9 (PP-Dol)1. Dolichyl D-glucosyl phosphate + G00007 <=> Dolichyl phosphate + G10598 (R06262, EC 2.4.1.267). Catalysed by alpha-1,3-glucosyltransferase: alg6 (111575419).
(14) (Glc)1 (GlcNAc)2 (Man)9 (PP-Dol)1 => (Glc)2 (GlcNAc)2 (Man)9 (PP-Dol)1. Dolichyl D-glucosyl phosphate + G10598 <=> Dolichyl phosphate + G10599 (R06263, EC 2.4.1.265). Catalysed by alpha-1,3-glucosyltransferase: alg8 (111584358).
(15) (Glc)2 (GlcNAc)2 (Man)9 (PP-Dol)1 => (Glc)3 (GlcNAc)2 (Man)9 (PP-Dol)1. Dolichyl D-glucosyl phosphate + G10599 <=> Dolichyl phosphate + G00008 (R06264, EC 2.4.1.256). Catalysed by alpha-1,2-glucosyltransferase: alg10 (111582869).

[Reaction sequence 2]
(1) (GlcNAc)3 (Man)5 (Asn)1 => (GlcNAc)3 (Man)3 (Asn)1. G00013 + 2 H2O <=> G00014 + 2 alpha-D-Mannose (R05984, EC 3.2.1.114). Catalysed by alpha-mannosidase II: man2a2 (111563148), man2a1 (111564348).
(2) (GlcNAc)3 (Man)3 (Asn)1 => (GlcNAc)4 (Man)3 (Asn)1. UDP-N-acetyl-D-glucosamine + G00014 <=> UDP + G00015 (R05985, EC 2.4.1.143). Catalysed by alpha-1,6-mannosyl-glycoprotein beta-1,2-N-acetylglucosaminyltransferase: si:ch73-91k6.2 (111567873), mgat2 (111573805).
(3) (GlcNAc)4 (Man)3 (Asn)1 => (GlcNAc)5 (Man)3 (Asn)1. UDP-N-acetyl-D-glucosamine + G00015 <=> UDP + G00019 (R05986, EC 2.4.1.144). Catalysed by beta-1,4-mannosyl-glycoprotein beta-1,4-N-acetylglucosaminyltransferase: mgat3b (111577592).
(4) From the product of step 2: (GlcNAc)4 (Man)3 (Asn)1 => (GlcNAc)5 (Man)3 (Asn)1. UDP-N-acetyl-D-glucosamine + G00015 <=> UDP + G00020 (R05987, EC 2.4.1.145). Catalysed by alpha-1,3-mannosylglycoprotein beta-1,4-N-acetylglucosaminyltransferase A/B: mgat4a (111565274), zgc:154054 (111573619), mgat4b (111583751).
(5) (GlcNAc)5 (Man)3 (Asn)1 => (GlcNAc)6 (Man)3 (Asn)1. UDP-N-acetyl-D-glucosamine + G00020 <=> UDP + G00021 (R05991, EC 2.4.1.155). Catalysed by alpha-1,3(6)-mannosylglycoprotein beta-1,6-N-acetyl-glucosaminyltransferase: mgat5 (111562783), 111582951; mannosyl alpha-1,6-glycoprotein beta-1,6-N-acetyl-glucosaminyltransferase, isozyme B: 111564240, mgat5b (111565363).
(6) (GlcNAc)6 (Man)3 (Asn)1 => (GlcNAc)7 (Man)3 (Asn)1. UDP-N-acetyl-D-glucosamine + G00021 <=> UDP + G00022 (R05992, EC 2.4.1.201). Catalysed by alpha-1,3-mannosylglycoprotein beta-1,4-N-acetylglucosaminyltransferase C: mgat4c (111571046), 111576346, zgc:101663 (111582021).
(7) From the product of step 2: (GlcNAc)4 (Man)3 (Asn)1 => Core fucose. GDP-L-fucose + G00015 <=> GDP + Core fucose (R05988, EC 2.4.1.68). Catalysed by glycoprotein 6-alpha-L-fucosyltransferase: fut8b (111571790).
(8) Core fucose => (Gal)2 (GlcNAc)4 (LFuc)1 (Man)3 (Asn)1. 2 UDP-D-galactose + Core fucose <=> 2 UDP + G00017 (R05989, EC 2.4.1.38). Catalysed by beta-1,4-galactosyltransferase 1: 111565921, 111569747, 111569748, 111585098, 111585099, b4galt1l (111586043); beta-1,4-galactosyltransferase 2: b4galt2 (111579296); beta-1,4-galactosyltransferase 3: b4galt3 (111573875), si:dkey-199f5.8 (111585106).
(9) (Gal)2 (GlcNAc)4 (LFuc)1 (Man)3 (Asn)1 => DS 3. 2 CMP-N-acetylneuraminate + G00017 <=> 2 CMP + DS 3 (R05990, EC 2.4.3.1). Catalysed by beta-galactoside alpha-2,6-sialyltransferase (sialyltransferase 1): st6gal1 (111563401).

[Reaction sequence 3]
(1) (Glc)3 (GlcNAc)2 (Man)9 (Asn)1 => (Glc)2 (GlcNAc)2 (Man)9 (Asn)1. H2O + G00009 <=> beta-D-Glucose + G00171 (R05979, EC 3.2.1.106). Catalysed by mannosyl-oligosaccharide glucosidase: mogs (111575465).
(2) (Glc)2 (GlcNAc)2 (Man)9 (Asn)1 => (Glc)1 (GlcNAc)2 (Man)9 (Asn)1. H2O + G00171 <=> D-Glucose + G00010 (R05980, EC 3.2.1.207). Catalysed by mannosyl-oligosaccharide alpha-1,3-glucosidase: ganabb (111576361).
(3) (Glc)1 (GlcNAc)2 (Man)9 (Asn)1 => (GlcNAc)2 (Man)9 (Asn)1. H2O + G00010 <=> D-Glucose + G00011 (R05981, EC 3.2.1.207). Catalysed by mannosyl-oligosaccharide alpha-1,3-glucosidase: ganabb.
(4) (GlcNAc)2 (Man)9 (Asn)1 => (GlcNAc)2 (Man)8 (Asn)1. H2O + G00011 <=> D-Mannose + G10694 (R06722, EC 3.2.1.209). Catalysed by endoplasmic reticulum Man9GlcNAc2 1,2-alpha-mannosidase: man1b1b (111578422), man1b1a (111582694).
(5) (GlcNAc)2 (Man)8 (Asn)1 => (GlcNAc)2 (Man)5 (Asn)1. G10694 + 3 H2O <=> G00012 + 3 D-Mannose (R12479, EC 3.2.1.113). Catalysed by mannosyl-oligosaccharide alpha-1,2-mannosidase: man1a1 (111565707), 111567735, 111578584, man1a2 (111581028).

[Further reactions]
- (Glc)3 (GlcNAc)2 (Man)9 (PP-Dol)1 + Protein asparagine => Dolichyl diphosphate + (Glc)3 (GlcNAc)2 (Man)9 (Asn)1. Protein asparagine + G00008 <=> Dolichyl diphosphate + G00009 (R05976, EC 2.4.99.18). Catalysed by dolichyl-diphosphooligosaccharide---protein glycosyltransferase subunit 4: ost4 (111587916); dolichyl-diphosphooligosaccharide---protein glycosyltransferase: 111564866, 111573751, stt3a (111576259); dolichyl-diphosphooligosaccharide---protein glycosyltransferase subunit 1 (ribophorin I): rpn1 (111588775); dolichyl-diphosphooligosaccharide---protein glycosyltransferase subunit 2 (ribophorin II): rpn2 (111562658); dolichyl-diphosphooligosaccharide---protein glycosyltransferase subunit DDOST/WBP1: ddost (111564751); dolichyl-diphosphooligosaccharide---protein glycosyltransferase subunit MAGT1/TUSC3: tusc3 (111577824), 111584966; oligosaccharyltransferase complex subunit OSTC: ostc (111573587); transmembrane protein 258: tmem258 (111582138); dolichyl-diphosphooligosaccharide--protein glycosyltransferase subunit KCP2: krtcap2 (111562921).
- Dolichol => Dolichyl phosphate. CTP + Dolichol <=> CDP + Dolichyl phosphate (R01018, EC 2.7.1.108). Catalysed by dolichol kinase: dolk (111564096).
- GDP-mannose + Dolichyl phosphate => Dolichyl phosphate D-mannose. GDP-mannose + Dolichyl phosphate <=> GDP + Dolichyl phosphate D-mannose (R01009, EC 2.4.1.83). Catalysed by dolichol-phosphate mannosyltransferase: dpm1 (111570588); dolichol phosphate-mannose biosynthesis regulatory protein: dpm2 (111572921); dolichol-phosphate mannosyltransferase subunit 3: dpm3 (111569207).
- (GlcNAc)2 (Man)5 (Asn)1 => (GlcNAc)3 (Man)5 (Asn)1. UDP-N-acetyl-D-glucosamine + G00012 <=> UDP + G00013 (R05983, EC 2.4.1.101). Catalysed by alpha-1,3-mannosyl-glycoprotein beta-1,2-N-acetylglucosaminyltransferase: mgat1a (111579081), mgat1b (111585777).
- Dolichyl diphosphate => Dolichyl phosphate. Dolichyl diphosphate + H2O <=> Dolichyl phosphate + Orthophosphate (R01004, EC 3.6.1.43). Catalysed by dolichyldiphosphatase: dolpp1 (111564090).
- Polyprenol => Dolichol. Dolichol + NADP+ <=> Polyprenol + NADPH + H+ (R12299, EC 1.3.1.94). Catalysed by 3-oxo-5-alpha-steroid 4-dehydrogenase 3 / polyprenol reductase: srd5a3 (111569622).
- Polyprenol => ditrans,polycis-Polyprenal. Polyprenol + NAD+ <=> ditrans,polycis-Polyprenal + NADH + H+ (R13402, EC 1.1.1.441). Catalysed by polyprenol dehydrogenase [NAD(P)H]: 111568484, dhrsx (111587285).
- ditrans,polycis-Polyprenal => Dolichal. Dolichal + NADP+ <=> ditrans,polycis-Polyprenal + NADPH + H+ (R13444, EC 1.3.1.94). Catalysed by 3-oxo-5-alpha-steroid 4-dehydrogenase 3 / polyprenol reductase: srd5a3.
- Dolichal => Dolichol. Dolichol + NADP+ <=> Dolichal + NADPH + H+ (R13403, EC 1.1.1.441). Catalysed by polyprenol dehydrogenase [NAD(P)H]: 111568484, dhrsx.

[Interactions and regulation (reference wiring, genes placed by orthology)]
- man1b1b/man1b1a is linked to man1a1 group (man1a1, man1a2, 111567735 [MAN1A_C], 111578584 [MAN1A_C]) (relation type not given).
- man1a1 group is linked to mgat1a/mgat1b (relation type not given).

[Other genes on the map]
- st6gal2b (111570337): beta-galactoside alpha-2,6-sialyltransferase 2b [K00779; EC 2.4.3.1]
- 129347499: beta-galactoside alpha-2,6-sialyltransferase 2-like [K00779; EC 2.4.3.1]

The pathway described above: N-Glycan biosynthesis - Amphiprion ocellaris (clown anemonefish)
KEGG pathway aoce00510
Class: Metabolism > Glycan biosynthesis and metabolism

[Modules complete in this genome]
- N-glycan precursor biosynthesis (M00055)
- N-glycan precursor trimming (M00073)
- N-glycan biosynthesis, complex type (M00075)
